Thiamine diphosphate biosynthesis in Alteromonas naphthalenivorans

Class: Cofactor biosynthesis. Proteins placed by automatic annotation (unreviewed entries).

Sub-pathway: thiamine phosphate from 4-amino-2-methyl-5-diphosphomethylpyrimidine and 4-methyl-5-(2-phosphoethyl)-thiazole
Step 1 of 1: thiamine phosphate synthase (EC 2.5.1.3). Genes: thiE (ambt_18450, F5Z5V0)
  2-[(2R,5Z)-2-carboxy-4-methylthiazol-5(2H)-ylidene]ethyl phosphate + 4-amino-2-methyl-5-(diphosphooxymethyl)pyrimidine + 2 H(+) = thiamine phosphate + CO2 + diphosphate [RHEA:47844]
  2-(2-carboxy-4-methylthiazol-5-yl)ethyl phosphate + 4-amino-2-methyl-5-(diphosphooxymethyl)pyrimidine + 2 H(+) = thiamine phosphate + CO2 + diphosphate [RHEA:47848]
  4-methyl-5-(2-phosphooxyethyl)-thiazole + 4-amino-2-methyl-5-(diphosphooxymethyl)pyrimidine + H(+) = thiamine phosphate + diphosphate [RHEA:22328]

Sub-pathway: thiamine diphosphate from thiamine phosphate
Step 1 of 1: thiamine-phosphate kinase (EC 2.7.4.16). Genes: thiL (ambt_04380, F5ZCA8)
  thiamine phosphate + ATP = thiamine diphosphate + ADP [RHEA:15913]

Not placed at a step:
Member: phosphomethylpyrimidine synthase (EC 4.1.99.17). Genes: thiC (ambt_18445, F5Z5U9)
  5-amino-1-(5-phospho-beta-D-ribosyl)imidazole + S-adenosyl-L-methionine = 4-amino-2-methyl-5-(phosphooxymethyl)pyrimidine + CO + 5'-deoxyadenosine + formate + L-methionine + 3 H(+) [RHEA:24840]
Member: thiazole synthase (EC 2.8.1.10). Genes: thiG (ambt_18465, F5Z5V3)
  [ThiS sulfur-carrier protein]-C-terminal-Gly-aminoethanethioate + 2-iminoacetate + 1-deoxy-D-xylulose 5-phosphate = [ThiS sulfur-carrier protein]-C-terminal Gly-Gly + 2-[(2R,5Z)-2-carboxy-4-methylthiazol-5(2H)-ylidene]ethyl phosphate + 2 H2O + H(+) [RHEA:26297]
